Organism: Stappia indica PHM037, genome GCF_009789575.1 (Alphaproteobacteria); 5 of 8 orthologous groups of one pathway present.

- Zwf, Glucose-6-phosphate dehydrogenase (COG0364; EC 1.1.1.49): GH266_RS06335 (WP_158193145.1, 490 aa)
- Rpe, Ribulose-5-phosphate 3-epimerase (COG0036; EC 5.1.3.1): GH266_RS05620 (WP_158193018.1, 225 aa)
- RpiA, Ribose 5-phosphate isomerase A (COG0120; EC 5.3.1.6): GH266_RS03460 (WP_158192651.1, 234 aa)
- TktA, Transketolase (COG0021; EC 2.2.1.1): GH266_RS10125 (WP_158193804.1, 660 aa)
- TalB, Transaldolase (COG0176; EC 2.2.1.2): GH266_RS15510 (WP_158194635.1, 217 aa)
Not found in this genome: Pgl (COG0363), Gnd (COG0362), RpiB (COG0698)

Pathway or system: Pentose phosphate pathway.
